MapMan bin: Protein translocation > nucleus > nucleocytoplasmic transport > nuclear pore complex (NPC) > outer ring > scaffold nucleoporin (RAE1)
Species: Anthoceros agrestis
Database: MapMan bin assignment (PLAZA 5.0)
Identifier: 23.5.1.1.1.9
Parent bin: Protein translocation > nucleus > nucleocytoplasmic transport > nuclear pore complex (NPC) > outer ring

Genes assigned to this bin (1):
- AagrBONN_evm.TU.Sc2ySwM_228.2566
